Lipid IV(A) biosynthesis in Oleispira antarctica RB-8

Class: Glycolipid biosynthesis. Proteins placed by automatic annotation (unreviewed entries).

Sub-pathway: lipid IV(A) from (3R)-3-hydroxytetradecanoyl-[acyl-carrier-protein] and UDP-N-acetyl-alpha-D-glucosamine
Step 1 of 6: acyl-[acyl-carrier-protein]--UDP-N-acetylglucosamine O-acyltransferase (EC 2.3.1.129). Genes: lpxA (OLEAN_C10280, R4YSQ1)
  a (3R)-hydroxyacyl-[ACP] + UDP-N-acetyl-alpha-D-glucosamine = a UDP-3-O-[(3R)-3-hydroxyacyl]-N-acetyl-alpha-D-glucosamine + holo-[ACP] [RHEA:67812]
Step 2 of 6: UDP-3-O-acyl-N-acetylglucosamine deacetylase (EC 3.5.1.108). Genes: lpxC (OLEAN_C30010, R4YQ11)
  a UDP-3-O-[(3R)-3-hydroxyacyl]-N-acetyl-alpha-D-glucosamine + H2O = a UDP-3-O-[(3R)-3-hydroxyacyl]-alpha-D-glucosamine + acetate [RHEA:67816]
Step 4 of 6: UDP-2,3-diacylglucosamine diphosphatase (EC 3.6.1.54). Genes: lpxH (OLEAN_C20580, R4YTZ6)
  UDP-2-N,3-O-bis[(3R)-3-hydroxytetradecanoyl]-alpha-D-glucosamine + H2O = 2-N,3-O-bis[(3R)-3-hydroxytetradecanoyl]-alpha-D-glucosaminyl 1-phosphate + UMP + 2 H(+) [RHEA:25213]
Step 6 of 6: tetraacyldisaccharide 4'-kinase (EC 2.7.1.130). Genes: lpxK (OLEAN_C20650, R4YMN0)
  a lipid A disaccharide + ATP = a lipid IVA + ADP + H(+) [RHEA:67840]
